Organism: Setaria viridis
Source: MapMan bin assignment (PLAZA 5.0)

Heavy chain (2):
- LOC117865432 (clathrin heavy chain 1)
- LOC117866390 (clathrin heavy chain 1)

Light chain (3):
- LOC117854036 (clathrin light chain 2)
- LOC117845849 (clathrin light chain 3)
- LOC117849441 (clathrin light chain 1)

MapMan bin: Vesicle trafficking > post-Golgi trafficking > clathrin coated vesicle (CCV) machinery > clathrin triskelion structure
Identifier: 22.3.1.1
Parent bin: Vesicle trafficking > post-Golgi trafficking > clathrin coated vesicle (CCV) machinery
Child terms with annotated genes: Vesicle trafficking > post-Golgi trafficking > clathrin coated vesicle (CCV) machinery > clathrin triskelion structure > heavy chain (2); Vesicle trafficking > post-Golgi trafficking > clathrin coated vesicle (CCV) machinery > clathrin triskelion structure > light chain (3)
